Glycogen biosynthesis in Thermus parvatiensis

Class: Glycan biosynthesis. Proteins placed by automatic annotation (unreviewed entries).

Member: glucose-1-phosphate adenylyltransferase (EC 2.7.7.27). Genes: glgC (RLTM_11393, H7GIV1)
  alpha-D-glucose 1-phosphate + ATP + H(+) = ADP-alpha-D-glucose + diphosphate [RHEA:12120]
Member: starch synthase (EC 2.4.1.21). Genes: glgA (RLTM_02335, H7GEG1), glgA (RLTM_03346, H7GEY4), glgA (RLTM_11373, H7GIU7)
  [(1->4)-alpha-D-glucosyl](n) + ADP-alpha-D-glucose = [(1->4)-alpha-D-glucosyl](n+1) + ADP + H(+) [RHEA:18189]
Other members. Genes: glgC (RLTM_02310, H7GEF8), glgC (AV541_08915, A0A0X8D9T4)
